Organism: Physcomitrium patens
Source: MapMan bin assignment (PLAZA 5.0)

Genes assigned to this bin (2):
- LOC112284940 (cullin-3A)
- LOC112288520 (cullin-3A)

MapMan bin: Protein homeostasis > ubiquitin-proteasome system > ubiquitin-fold protein conjugation > Cullin-based ubiquitylation complexes > CUL3-BTB E3 ubiquitin ligase complexes > scaffold component CUL3
Identifier: 19.2.2.8.2.1
Parent bin: Protein homeostasis > ubiquitin-proteasome system > ubiquitin-fold protein conjugation > Cullin-based ubiquitylation complexes > CUL3-BTB E3 ubiquitin ligase complexes
